Path2Models BMID000000140961: Phenylalanine, tyrosine and tryptophan biosynthesis
Organism: Burkholderia multivorans (strain ATCC 17616 / 249)
32 reactions and 60 genes.
The model assigns no subsystems; reactions are grouped by the KEGG pathway of their KEGG reaction, so a group may be only a fragment of its pathway. Arrows are two-way because the pipeline did not curate directions.

1. L-serine hydro-lyase [adding 1-C-(indol-3-yl)glycerol 3-phosphate; L-tryptophan and glyceraldehyde-3-phosphate-forming], EC 4.2.1.20
   H2O + D-glyceraldehyde 3-phosphate + L-tryptophan zwitterion <=> L-serine + (1S,2R)-1-C-(indol-3-yl)glycerol 3-phosphate(2-)  (intracellular)
   Genes: Bmul_4620 or Bmul_4622 or MetaCyc_GIYO_3886_MONOMER or MetaCyc_GIYO_3888_MONOMER

2. (1S,2R)-1-C-(indol-3-yl)glycerol 3-phosphate D-glyceraldehyde-3-phosphate-lyase, EC 4.1.2.8, 4.2.1.20
   indole + D-glyceraldehyde 3-phosphate <=> (1S,2R)-1-C-(indol-3-yl)glycerol 3-phosphate(2-)  (intracellular)
   Genes: Bmul_4620 or MetaCyc_GIYO_3888_MONOMER

3. 1-(2-Carboxyphenylamino)-1-deoxy-D-ribulose-5-phosphate carboxy-lyase(cyclizing), EC 4.1.1.48
   H(+) + 1-(2-carboxylatophenylamino)-1-deoxy-D-ribulose 5-phosphate(3-) <=> CO(2) + H2O + (1S,2R)-1-C-(indol-3-yl)glycerol 3-phosphate(2-)  (intracellular)
   Genes: Bmul_2863 or MetaCyc_GIYO_370_MONOMER

4. prephenate hydro-lyase (decarboxylating; phenylpyruvate-forming), EC 1.3.1.12, 4.2.1.51, 4.2.1.91
   H(+) + prephenate <=> CO(2) + H2O + keto-phenylpyruvate  (intracellular)
   Genes: Bmul_0111 or Bmul_2261 or MetaCyc_GIYO_3153_MONOMER

5. L-arogenate hydro-lyase (decarboxylating; L-phenylalanine-forming), EC 4.2.1.51, 4.2.1.91
   H(+) + L-arogenate(1-) <=> CO(2) + H2O + L-phenylalanine  (intracellular)
   Genes: Bmul_0111 or Bmul_2261

6. Prephenate:NAD+ oxidoreductase(decarboxylating), EC 1.3.1.12, 1.3.1.43, 1.3.1.52
   prephenate + NAD(+) <=> NADH(2-) + CO(2) + 3-(4-hydroxyphenyl)pyruvate  (intracellular)
   Genes: Bmul_2260 or MetaCyc_GIYO_979_MONOMER

7. L-tyrosine:2-oxoglutarate aminotransferase, EC 2.6.1.1, 2.6.1.5, 2.6.1.57, 2.6.1.9
   2-oxoglutarate + L-tyrosine zwitterion <=> 3-(4-hydroxyphenyl)pyruvate + L-glutamate  (intracellular)
   Genes: Bmul_0329 or Bmul_0510 or Bmul_1066 or Bmul_4268 or MetaCyc_GIYO_4235_MONOMER

8. Prephenate:NADP+ oxidoreductase(decarboxylating), EC 1.3.1.13, 1.3.1.43
   CO(2) + 3-(4-hydroxyphenyl)pyruvate + NADPH <=> NADP(+) + prephenate  (intracellular)
   Genes: Bmul_2260

9. Shikimate:NADP+ 3-oxidoreductase, EC 1.1.1.25, 1.1.1.282
   H(+) + NADPH + 3-Dehydroshikimate <=> NADP(+) + shikimate  (intracellular)
   Genes: Bmul_2772 or Bmul_3420 or Bmul_6127 or MetaCyc_GIYO_5104_MONOMER or MetaCyc_GIYO_465_MONOMER or MetaCyc_GIYO_5400_MONOMER

10. ATP:shikimate 3-phosphotransferase, EC 2.7.1.71
   H(+) + 3-phosphoshikimate + ADP <=> ATP + shikimate  (intracellular)
   Genes: Bmul_0295 or MetaCyc_GIYO_2957_MONOMER

11. Shikimate:pyrroloquinoline-quinone 3-oxidoreductase, EC 1.1.5.8, 1.1.99.25
   3-Dehydroshikimate + pyrroloquinoline quinol(3-) <=> pyrroloquinoline quinone + shikimate  (intracellular)
   Genes: Bmul_2772 or Bmul_3420 or Bmul_6127

12. shikimate:NAD+ 3-oxidoreductase, EC 1.1.1.-, 1.1.1.25, 1.1.1.282
   H(+) + NADH(2-) + 3-Dehydroshikimate <=> shikimate + NAD(+)  (intracellular)
   Genes: Bmul_2772 or Bmul_3420 or Bmul_6127

13. L-phenylalanine:NAD+ oxidoreductase (deaminating), EC 1.4.1.20, 1.4.1.9
   H2O + NAD(+) + L-phenylalanine <=> H(+) + NADH(2-) + NH4(+) + keto-phenylpyruvate  (intracellular)
   Genes: Bmul_0329 or Bmul_0510 or Bmul_1066 or Bmul_4268

14. chorismate pyruvate-lyase (amino-accepting; anthranilate-forming), EC 4.1.3.27
   H(+) + anthranilate + H2O + pyruvate <=> NH4(+) + chorismate(2-)  (intracellular)
   Genes: Bmul_2860 or Bmul_2861

15. 5-O-(1-Carboxyvinyl)-3-phosphoshikimate phosphate-lyase (chorismate-forming), EC 4.2.3.5
   chorismate(2-) + phosphate <=> 5-O-(1-carboxylatovinyl)-3-phosphonatoshikimate  (intracellular)
   Genes: Bmul_1789 or MetaCyc_GIYO_1449_MONOMER

16. Phosphoenolpyruvate:3-phosphoshikimate 5-O-(1-carboxyvinyl)-transferase, EC 2.5.1.19
   3-phosphoshikimate + phosphoenolpyruvate <=> 5-O-(1-carboxylatovinyl)-3-phosphonatoshikimate + phosphate  (intracellular)
   Genes: Bmul_2259 or MetaCyc_GIYO_980_MONOMER

17. Chorismate pyruvate-lyase (amino-accepting), EC 4.1.3.27
   H(+) + anthranilate + pyruvate + L-glutamate <=> chorismate(2-) + L-glutamine zwitterion  (intracellular)
   Genes: Bmul_2860 or Bmul_2861 or MetaCyc_GIYO_2329_MONOMER or MetaCyc_GIYO_372_MONOMER or MetaCyc_GIYO_373_MONOMER

18. Chorismate pyruvatemutase, EC 5.4.99.5
   chorismate(2-) <=> prephenate  (intracellular)
   Genes: Bmul_2261 or Bmul_2391 or MetaCyc_GIYO_978_MONOMER or MetaCyc_GIYO_848_MONOMER

19. L-arogenate:2-oxoglutarate aminotransferase, EC 2.6.1.57, 2.6.1.78
   oxaloacetate + L-arogenate(1-) <=> L-aspartate(1-) + prephenate  (intracellular)
   Genes: Bmul_1066 or Bmul_4268

20. L-arogenate:2-oxoglutarate aminotransferase, EC 2.6.1.79
   2-oxoglutarate + L-arogenate(1-) <=> prephenate + L-glutamate  (intracellular)
   Genes: Bmul_1066 or Bmul_4268

21. L-Phenylalanine:2-oxoglutarate aminotransferase, EC 2.6.1.1, 2.6.1.24, 2.6.1.42, 2.6.1.5, 2.6.1.57, 2.6.1.58, 2.6.1.60, 2.6.1.7, 2.6.1.9
   2-oxoglutarate + L-phenylalanine <=> keto-phenylpyruvate + L-glutamate  (intracellular)
   Genes: Bmul_1066 or Bmul_4268 or Bmul_0329 or Bmul_0510 or MetaCyc_GIYO_4235_MONOMER or MetaCyc_GIYO_4350_MONOMER or MetaCyc_GIYO_4971_MONOMER or MetaCyc_GIYO_790_MONOMER or MetaCyc_GIYO_1479_MONOMER or MetaCyc_GIYO_1823_MONOMER or MetaCyc_GIYO_2190_MONOMER or MetaCyc_GIYO_2209_MONOMER or MetaCyc_GIYO_3146_MONOMER

22. L-Phenylalanine:oxygen oxidoreductase (deaminating), EC 1.4.3.2
   H2O + dioxygen + L-phenylalanine <=> NH4(+) + keto-phenylpyruvate + hydrogen peroxide  (intracellular)
   Genes: Bmul_0329 or Bmul_0510 or Bmul_1066 or Bmul_4268

23. L-Tyrosine:oxygen oxidoreductase (deaminating), EC 1.4.3.2
   H(+) + H2O + dioxygen + L-tyrosine zwitterion <=> H(+) + NH4(+) + 3-(4-hydroxyphenyl)pyruvate + hydrogen peroxide  (intracellular)
   Genes: Bmul_0329 or Bmul_0510 or Bmul_1066 or Bmul_4268

24. L-tyrosine:pyruvate aminotransferase, EC 2.6.1.58
   pyruvate + L-tyrosine zwitterion <=> 3-(4-hydroxyphenyl)pyruvate + L-alanine zwitterion  (intracellular)
   Genes: Bmul_0329 or Bmul_0510 or Bmul_1066 or Bmul_4268

25. L-phenylalanine:pyruvate aminotransferase, EC 2.6.1.58
   pyruvate + L-phenylalanine <=> keto-phenylpyruvate + L-alanine zwitterion  (intracellular)
   Genes: Bmul_0329 or Bmul_0510 or Bmul_1066 or Bmul_4268

26. L-Phenylalanine,tetrahydrobiopterin:oxygen oxidoreductase (4-hydroxylating), EC 1.14.16.1
   5,6,7,8-tetrahydrobiopterin + dioxygen + L-phenylalanine <=> H2O + D-erythro-7,8-dihydrobiopterin + L-tyrosine zwitterion  (intracellular)
   Genes: Bmul_0078

27. L-serine hydro-lyase (adding indole; L-tryptophan-forming), EC 4.2.1.122, 4.2.1.20
   H2O + L-tryptophan zwitterion <=> indole + L-serine  (intracellular)
   Genes: Bmul_4622 or Bmul_4620 or MetaCyc_GIYO_3886_MONOMER

28. Phosphoenolpyruvate:D-erythrose-4-phosphate C-(1-carboxyvinyl)transferase (phosphate hydrolysing, 2-carboxy-2-oxoethyl-forming), EC 2.5.1.54, 4.1.2.15
   H2O + D-erythrose 4-phosphate(2-) + phosphoenolpyruvate <=> 7-phospho-2-dehydro-3-deoxy-D-arabino-heptonate + phosphate  (intracellular)
   Genes: Bmul_2646 or Bmul_3232 or MetaCyc_GIYO_5288_MONOMER or MetaCyc_GIYO_592_MONOMER

29. 2-Dehydro-3-deoxy-D-arabino-heptonate 7-phosphate phosphate-lyase (cyclyzing), EC 4.2.3.4, 4.6.1.3
   (-)-3-dehydroquinate + phosphate <=> 7-phospho-2-dehydro-3-deoxy-D-arabino-heptonate  (intracellular)
   Genes: Bmul_0296 or MetaCyc_GIYO_2956_MONOMER

30. N-(5-Phospho-D-ribosyl)anthranilate:pyrophosphate phosphoribosyl-transferase, EC 2.4.2.18
   anthranilate + 5-phosphoribosyl diphosphate <=> diphosphate(3-) + N-(5-phosphonato-beta-D-ribosyl)anthranilate  (intracellular)
   Genes: Bmul_2862 or MetaCyc_GIYO_371_MONOMER or MetaCyc_GIYO_2763_MONOMER

31. N-(5-Phospho-beta-D-ribosyl)anthranilate ketol-isomerase, EC 5.3.1.24
   N-(5-phosphonato-beta-D-ribosyl)anthranilate <=> 1-(2-carboxylatophenylamino)-1-deoxy-D-ribulose 5-phosphate(3-)  (intracellular)
   Genes: Bmul_4623 or MetaCyc_GIYO_3885_MONOMER

32. 3-Dehydroquinate hydro-lyase, EC 4.2.1.10
   H2O + 3-Dehydroshikimate <=> (-)-3-dehydroquinate  (intracellular)
   Genes: Bmul_2778 or Bmul_3419 or MetaCyc_GIYO_5105_MONOMER or MetaCyc_GIYO_459_MONOMER